One subsystem of Flavobacterium_sp_S1_bc01_testmultiplegenomes (TheMEMOLab/SalmonMicrobialGenomeAtlas_SMGA), a genome-scale metabolic model of Flavobacterium sp. S1: 9 reactions and 9 genes.
The model file names no subsystems; reactions are grouped by the subsystem or pathway that their identifiers have in BiGG, VMH, KEGG or MetaCyc, so a group may be only a fragment of its pathway.

- Nicotinamide adenine dinucleotide + D-Mannitol <-> H+ + Nicotinamide adenine dinucleotide - reduced + D-Fructose in the cytosol. D Mannitol NAD plus 2 oxidoreductase (EC 1.1.1.11, 1.1.1.124, 1.1.1.138), encoded by Flavobacterium_sp._S1_bc01__testmultiplegenomes.RAST.CDS.3464 or Flavobacterium_sp._S1_bc01__testmultiplegenomes.RAST.CDS.3462.
- D-Mannose 6-phosphate <-> D-Mannose 1-phosphate in the cytosol. D mannose 6 phosphate 1 6 phosphomutase (EC 5.4.2.8), encoded by Flavobacterium_sp._S1_bc01__testmultiplegenomes.RAST.CDS.3252.
- H2O + GDP-D-mannose <-> 2 H+ + GMP + D-Mannose 1-phosphate in the cytosol. GDP mannose mannophosphohydrolase (EC 3.6.1.-, 3.6.1.21), encoded by Flavobacterium_sp._S1_bc01__testmultiplegenomes.RAST.CDS.2329.
- GDP + D-Mannose 1-phosphate -> Phosphate + GDP-D-mannose in the cytosol. GDP D mannose 1 phosphate guanylyltransferase (EC 2.7.7.22), encoded by Flavobacterium_sp._S1_bc01__testmultiplegenomes.RAST.CDS.835.
- GDP-D-mannose -> H2O + GDP-4-dehydro-6-deoxy-D-mannose in the cytosol. GDP mannose 4 6 hydro lyase GDP 4 dehydro 6 deoxy D mannose forming (EC 4.2.1.47), encoded by Flavobacterium_sp._S1_bc01__testmultiplegenomes.RAST.CDS.762.
- Nicotinamide adenine dinucleotide phosphate + GDP-L-fucose <-> H+ + Nicotinamide adenine dinucleotide phosphate - reduced + GDP-4-dehydro-6-deoxy-D-mannose in the cytosol. GDP L fucose NADP plus 4 oxidoreductase 3 5 epimerizing (EC 1.1.1.271), encoded by Flavobacterium_sp._S1_bc01__testmultiplegenomes.RAST.CDS.761.
- GTP + D-Mannose 1-phosphate -> Diphosphate + GDP-D-mannose in the cytosol. GTP alpha D mannose 1 phosphate guanylyltransferase (EC 2.7.7.13), encoded by Flavobacterium_sp._S1_bc01__testmultiplegenomes.RAST.CDS.835.
- ATP + D-Fructose 1-phosphate -> H+ + ADP + D-Fructose 1,6-bisphosphate in the cytosol. ATP D fructose 1 phosphate 6 phosphotransferase (EC 2.7.1.56), encoded by Flavobacterium_sp._S1_bc01__testmultiplegenomes.RAST.CDS.1698.
- D-Fructose 1-phosphate <-> Dihydroxyacetone phosphate + D-Glyceraldehyde in the cytosol. D Fructose 1 phosphate D glyceraldehyde 3 phosphate lyase (EC 4.1.2.13), encoded by Flavobacterium_sp._S1_bc01__testmultiplegenomes.RAST.CDS.1045.

Subsystem: Fructose and mannose metabolism